Metabolic network seed_Seed242231_4 of Neisseria gonorrhoeae (strain ATCC 700825 / FA 1090): one group of reactions.

- L-Histidinol-phosphate phosphohydrolase (rxn02160): L-histidinol phosphate + H2O => L-histidinol + phosphate [cytoplasm]. Genes: peg.1995
- 2'-Deoxyuridine 5'-monophosphate phosphohydrolase (rxn01521): dUMP + H2O => 2'-deoxyuridine + phosphate [cytoplasm]. Genes: peg.1239
- 2-Phosphoglycolate phosphohydrolase (rxn00980): 2-phosphoglycolate + H2O => glycolate + phosphate [cytoplasm]. Genes: peg.1234
- Phospholipase A1 (phosphatidate, n-C12:0) (periplasm) (rxn09123): dodecanoate + 2-dodecanoyl-sn-glycerol 3-phosphate <=> 1,2-didodecanoyl-sn-glycerol 3-phosphate + H2O [cytoplasm]. Genes: peg.1509
- Phospholipase A1 (phosphatidylethanolamine, n-C16:0) (periplasm) (rxn09133): hexadecanoate + H(+) + 2-hexadecanoyl-sn-glycero-3-phosphoethanolamine <=> 1,2-dihexadecanoyl-sn-glycero-3-phosphoethanolamine + H2O [cytoplasm]. Genes: peg.1509
- Phospholipase A2 (phosphatidate, n-C12:0) (periplasm) (rxn09144): 1-dodecanoyl-sn-glycerol 3-phosphate + 2 H(+) + dodecanoate <=> 1,2-didodecanoyl-sn-glycerol 3-phosphate + H2O [cytoplasm]. Genes: peg.1509
- phosphatidylglycerol phosphate phosphatase (periplasm, n-C14:0) (rxn09101): Phosphatidylglycerophosphate (didodecanoyl, n-C12:0) + H2O => Phosphatidylglycerol didodecanoyl + phosphate [cytoplasm]. Genes: peg.1648
- phosphatidylglycerol phosphate phosphatase (periplasm, n-C14:0) (rxn09102): Phosphatidylglycerophosphate (ditetradecanoyl, n-C14:0) + H2O => Phosphatidylglycerol ditetradecanoyl + phosphate [cytoplasm]. Genes: peg.1648
- phosphatidylglycerol phosphate phosphatase (periplasm, n-C14:1) (rxn09103): Phosphatidylglycerophosphate (ditetradec-7-enoyl, n-C14:1) + H2O => Phosphatidylglycerol ditetradec-7-enoyl + phosphate [cytoplasm]. Genes: peg.1648
- phosphatidylglycerol phosphate phosphatase (periplasm, n-C18:1) (rxn09107): Phosphatidylglycerophosphate (dioctadec-11-enoyl, n-C18:1) + H2O => Phosphatidylglycerol dioctadec-11-enoyl + phosphate [cytoplasm]. Genes: peg.1648
- Phospholipase A1 (phosphatidate, n-C14:0) (periplasm) (rxn09124): tetradecanoate + 2-tetradecanoyl-sn-glycerol 3-phosphate <=> 1,2-ditetradecanoyl-sn-glycerol 3-phosphate + H2O [cytoplasm]. Genes: peg.1509
- Phospholipase A1 (phosphatidate, n-C14:1) (periplasm) (rxn09125): 2-tetradec-7-enoyl-sn-glycerol 3-phosphate + tetradecenoic acid <=> 1,2-ditetradec-7-enoyl-sn-glycerol 3-phosphate + H2O [cytoplasm]. Genes: peg.1509
- Phospholipase A1 (phosphatidate, n-C16:1) (periplasm) (rxn09127): 2-hexadec-9-enoyl-sn-glycerol 3-phosphate + hexadecenoate <=> 1,2-dihexadec-9-enoyl-sn-glycerol 3-phosphate + H2O [cytoplasm]. Genes: peg.1509
- Phospholipase A1 (phosphatidate, n-C18:1) (periplasm) (rxn09129): 2-octadec-11-enoyl-sn-glycerol 3-phosphate + octadecenoate <=> 1,2-dioctadec-11-enoyl-sn-glycerol 3-phosphate + H2O [cytoplasm]. Genes: peg.1509
- Phospholipase A1 (phosphatidylethanolamine, n-C12:0) (periplasm) (rxn09130): 2-Acyl-sn-glycero-3-phosphoethanolamine dodecanoyl + dodecanoate <=> phosphatidylethanolamine didodecanoyl + H2O [cytoplasm]. Genes: peg.1509
- Phospholipase A1 (phosphatidylethanolamine, n-C14:0) (periplasm) (rxn09131): phosphatidylethanolamine ditetradecanoyl + H2O <=> tetradecanoate + 2-Acyl-sn-glycero-3-phosphoethanolamine tetradecanoyl [cytoplasm]. Genes: peg.1509
- Phospholipase A1 (phosphatidylethanolamine, n-C14:1) (periplasm) (rxn09132): 2-Acyl-sn-glycero-3-phosphoethanolamine tetradec-7-enoyl + tetradecenoic acid <=> phosphatidylethanolamine ditetradec-7-enoyl + H2O [cytoplasm]. Genes: peg.1509
- Phospholipase A1 (phosphatidylethanolamine, n-C16:1) (periplasm) (rxn09134): 2-Acyl-sn-glycero-3-phosphoethanolamine hexadec-9-enoyl + hexadecenoate <=> phosphatidylethanolamine dihexadec-9enoyl + H2O [cytoplasm]. Genes: peg.1509
- Phospholipase A1 (phosphatidylethanolamine, n-C18:1) (periplasm) (rxn09136): 2-Acyl-sn-glycero-3-phosphoethanolamine octadec-11-enoyl + octadecenoate <=> phosphatidylethanolamine dioctadec-11-enoyl + H2O [cytoplasm]. Genes: peg.1509
- Phospholipase A1 (phosphatidylglycerol, n-C12:0) (periplasm) (rxn09137): 2-Acyl-sn-glycero-3-phosphoglycerol dodecanoyl + dodecanoate <=> Phosphatidylglycerol didodecanoyl + H2O [cytoplasm]. Genes: peg.1509
- Phospholipase A1 (phosphatidylglycerol, n-C14:0) (periplasm) (rxn09138): Phosphatidylglycerol ditetradecanoyl + H2O <=> 2-Acyl-sn-glycero-3-phosphoglycerol tetradecanoyl + tetradecanoate [cytoplasm]. Genes: peg.1509
- Phospholipase A1 (phosphatidylglycerol, n-C14:1) (periplasm) (rxn09139): Phosphatidylglycerol ditetradec-7-enoyl + H2O <=> 2-Acyl-sn-glycero-3-phosphoglycerol tetradec-7-enoyl + tetradecenoic acid [cytoplasm]. Genes: peg.1509
- Phospholipase A1 (phosphatidylglycerol, n-C16:0) (periplasm) (rxn09140): hexadecanoate + 2-Acyl-sn-glycero-3-phosphoglycerol hexadecanoyl <=> Phosphatidylglycerol dihexadecanoyl + H2O [cytoplasm]. Genes: peg.1509
- Phospholipase A1 (phosphatidylglycerol, n-C16:1) (periplasm) (rxn09141): 2-Acyl-sn-glycero-3-phosphoglycerol hexadec-9-enoyl + hexadecenoate <=> Phosphatidylglycerol dihexadec-9-enoyl + H2O [cytoplasm]. Genes: peg.1509
- Phospholipase A1 (phosphatidylglycerol, n-C18:0) (periplasm) (rxn09142): 2-Acyl-sn-glycero-3-phosphoglycerol octadecanoyl + octadecanoate <=> Phosphatidylglycerol dioctadecanoyl + H2O [cytoplasm]. Genes: peg.1509
- Phospholipase A1 (phosphatidylglycerol, n-C18:1) (periplasm) (rxn09143): 2-Acyl-sn-glycero-3-phosphoglycerol octadec-11-enoyl + octadecenoate <=> Phosphatidylglycerol dioctadec-11-enoyl + H2O [cytoplasm]. Genes: peg.1509
- Phospholipase A2 (phosphatidate, n-C14:0) (periplasm) (rxn09145): 1-tetradecanoyl-sn-glycerol 3-phosphate + tetradecanoate <=> 1,2-ditetradecanoyl-sn-glycerol 3-phosphate + H2O [cytoplasm]. Genes: peg.1509
- Phospholipase A2 (phosphatidate, n-C14:1) (periplasm) (rxn09146): tetradecenoic acid + 1-(7Z-tetradecenoyl)-sn-glycero-3-phosphate(2-) <=> 1,2-ditetradec-7-enoyl-sn-glycerol 3-phosphate + H2O [cytoplasm]. Genes: peg.1509
- Phospholipase A2 (phosphatidate, n-C16:1) (periplasm) (rxn09148): hexadecenoate + 1-hexadec-9-enoyl-sn-glycerol 3-phosphate <=> 1,2-dihexadec-9-enoyl-sn-glycerol 3-phosphate + H2O [cytoplasm]. Genes: peg.1509
- Phospholipase A2 (phosphatidate, n-C18:1) (periplasm) (rxn09150): octadecenoate + 1-octadec-11-enoyl-sn-glycerol 3-phosphate <=> 1,2-dioctadec-11-enoyl-sn-glycerol 3-phosphate + H2O [cytoplasm]. Genes: peg.1509
- Phospholipase A2 (phosphatidylethanolamine, n-C12:0) (periplasm) (rxn09151): 1-Acyl-sn-glycero-3-phosphoethanolamine dodecanoyl + dodecanoate <=> phosphatidylethanolamine didodecanoyl + H2O [cytoplasm]. Genes: peg.1509
- Phospholipase A2 (phosphatidylethanolamine, n-C14:0) (periplasm) (rxn09152): phosphatidylethanolamine ditetradecanoyl + H2O <=> tetradecanoate + 1-Acyl-sn-glycero-3-phosphoethanolamine tetradecanoyl [cytoplasm]. Genes: peg.1509
- Phospholipase A2 (phosphatidylethanolamine, n-C14:1) (periplasm) (rxn09153): phosphatidylethanolamine ditetradec-7-enoyl + H2O <=> 1-Acyl-sn-glycero-3-phosphoethanolamine tetradec-7-enoyl + tetradecenoic acid [cytoplasm]. Genes: peg.1509
- Phospholipase A2 (phosphatidylethanolamine, n-C16:0) (periplasm) (rxn09154): hexadecanoate + 1-Acyl-sn-glycero-3-phosphoethanolamine hexadecanoyl <=> 1,2-dihexadecanoyl-sn-glycero-3-phosphoethanolamine + H2O [cytoplasm]. Genes: peg.1509
- Phospholipase A2 (phosphatidylethanolamine, n-C16:1) (periplasm) (rxn09155): 1-Acyl-sn-glycero-3-phosphoethanolamine hexadec-9-enoyl + hexadecenoate <=> phosphatidylethanolamine dihexadec-9enoyl + H2O [cytoplasm]. Genes: peg.1509
- Phospholipase A2 (phosphatidylethanolamine, n-C18:0) (periplasm) (rxn09156): octadecanoate + L-2-Lysophosphatidylethanolamine <=> phosphatidylethanolamine dioctadecanoyl + H2O [cytoplasm]. Genes: peg.1509
- Phospholipase A2 (phosphatidylethanolamine, n-C18:1) (periplasm) (rxn09157): phosphatidylethanolamine dioctadec-11-enoyl + H2O <=> octadecenoate + L-2-Lysophosphatidylethanolamine [cytoplasm]. Genes: peg.1509
- Phospholipase A2 (phosphatidylglycerol, n-C12:0) (periplasm) (rxn09158): 1-dodecanoyl-sn-glycero-3-phospho-(1'-sn-glycerol) + dodecanoate <=> Phosphatidylglycerol didodecanoyl + H2O [cytoplasm]. Genes: peg.1509
- Phospholipase A2 (phosphatidylglycerol, n-C14:0) (periplasm) (rxn09159): Phosphatidylglycerol ditetradecanoyl + H2O <=> 1-Acyl-sn-glycero-3-phosphoglycerol tetradecanoyl + tetradecanoate [cytoplasm]. Genes: peg.1509
- Phospholipase A2 (phosphatidylglycerol, n-C14:1) (periplasm) (rxn09160): Phosphatidylglycerol ditetradec-7-enoyl + H2O <=> 1-Acyl-sn-glycero-3-phosphoglycerol tetradec-7-enoyl + tetradecenoic acid [cytoplasm]. Genes: peg.1509
- Phospholipase A2 (phosphatidylglycerol, n-C16:0) (periplasm) (rxn09161): hexadecanoate + 1-Acyl-sn-glycero-3-phosphoglycerol hexadecanoyl <=> Phosphatidylglycerol dihexadecanoyl + H2O [cytoplasm]. Genes: peg.1509
- Phospholipase A2 (phosphatidylglycerol, n-C16:1) (periplasm) (rxn09162): 1-Acyl-sn-glycero-3-phosphoglycerol hexadec-9-enoyl + hexadecenoate <=> Phosphatidylglycerol dihexadec-9-enoyl + H2O [cytoplasm]. Genes: peg.1509
- Phospholipase A2 (phosphatidylglycerol, n-C18:0) (periplasm) (rxn09163): 1-Acyl-sn-glycero-3-phosphoglycerol octadecanoyl + octadecanoate <=> Phosphatidylglycerol dioctadecanoyl + H2O [cytoplasm]. Genes: peg.1509
- Phospholipase A2 (phosphatidylglycerol, n-C18:1) (periplasm) (rxn09164): Phosphatidylglycerol dioctadec-11-enoyl + H2O <=> octadecenoate + 1-Acyl-sn-glycero-3-phosphoglycerol octadec-11-enoyl [cytoplasm]. Genes: peg.1509
- isoheptadecanoyl-Phosphatidylglycerophosphate phosphohydrolase (rxn10265): Diisoheptadecanoylphosphatidylglycerophosphate + H2O => Diisoheptadecanoylphosphatidylglycerol + phosphate [cytoplasm]. Genes: peg.1648
- anteisoheptadecanoyl-Phosphatidylglycerophosphate phosphohydrolase (rxn10266): Dianteisoheptadecanoylphosphatidylglycerophosphate + H2O => Dianteisoheptadecanoylphosphatidylglycerol + phosphate [cytoplasm]. Genes: peg.1648
- isotetradecanoyl-Phosphatidylglycerophosphate phosphohydrolase (rxn10267): Diisotetradecanoylphosphatidylglycerophosphate + H2O => Diisotetradecanoylphosphatidylglycerol + phosphate [cytoplasm]. Genes: peg.1648
- isopentadecanoyl-Phosphatidylglycerophosphate phosphohydrolase (rxn10268): Diisopentadecanoylphosphatidylglycerophosphate + H2O => Diisopentadecanoylphosphatidylglycerol + phosphate [cytoplasm]. Genes: peg.1648
- anteisopentadecanoyl-Phosphatidylglycerophosphate phosphohydrolase (rxn10269): Dianteisopentadecanoylphosphatidylglycerophosphate + H2O => Dianteisopentadecanoylphosphatidylglycerol + phosphate [cytoplasm]. Genes: peg.1648
- isohexadecanoyl-Phosphatidylglycerophosphate phosphohydrolase (rxn10270): Diisohexadecanoylphosphatidylglycerophosphate + H2O => Diisohexadecanoylphosphatidylglycerol + phosphate [cytoplasm]. Genes: peg.1648
- phosphatidylglycerol phosphate phosphatase (periplasm, n-C16:0) (rxn09104): Phosphatidylglycerophosphate dihexadecanoyl + H2O => Phosphatidylglycerol dihexadecanoyl + phosphate [cytoplasm]. Genes: peg.1648
- phosphatidylglycerol phosphate phosphatase (periplasm, n-C16:1) (rxn09105): Phosphatidylglycerophosphate dihexadec-9-enoyl + H2O => Phosphatidylglycerol dihexadec-9-enoyl + phosphate [cytoplasm]. Genes: peg.1648
- phosphatidylglycerol phosphate phosphatase (periplasm, n-C18:0) (rxn09106): Phosphatidylglycerophosphate dioctadecanoyl + H2O => Phosphatidylglycerol dioctadecanoyl + phosphate [cytoplasm]. Genes: peg.1648
- Phospholipase A1 (phosphatidate, n-C16:0) (periplasm) (rxn09126): hexadecanoate + 2-hexadecanoyl-sn-glycerol 3-phosphate <=> 1,2-dihexadecanoyl-sn-glycerol 3-phosphate + H2O [cytoplasm]. Genes: peg.1509
- Phospholipase A1 (phosphatidate, n-C18:0) (periplasm) (rxn09128): octadecanoate + 2-octadecanoyl-sn-glycerol 3-phosphate <=> 1,2-dioctadecanoyl-sn-glycerol 3-phosphate + H2O [cytoplasm]. Genes: peg.1509
- Phospholipase A1 (phosphatidylethanolamine, n-C18:0) (periplasm) (rxn09135): octadecanoate + 2-octadecanoyl-sn-glycero-3-phosphoethanolamine zwitterion <=> phosphatidylethanolamine dioctadecanoyl + H2O [cytoplasm]. Genes: peg.1509
- Phospholipase A2 (phosphatidate, n-C16:0) (periplasm) (rxn09147): hexadecanoate + 1-hexadecanoyl-sn-glycerol 3-phosphate <=> 1,2-dihexadecanoyl-sn-glycerol 3-phosphate + H2O [cytoplasm]. Genes: peg.1509
- Phospholipase A2 (phosphatidate, n-C18:0) (periplasm) (rxn09149): octadecanoate + 1-octadecanoyl-sn-glycero-3-phosphate <=> 1,2-dioctadecanoyl-sn-glycerol 3-phosphate + H2O [cytoplasm]. Genes: peg.1509
- 3-Deoxy-D-manno-octulosonate-8-phosphate 8-phosphohydrolase (rxn02404): 3-deoxy-alpha-D-manno-2-octulosonate-8-phosphate + H2O => 3-deoxy-D-manno-octulosonate + phosphate [cytoplasm]. Genes: peg.1714
- [Acyl-carrier-protein] 4'-pantetheine-phosphohydrolase (rxn06022): Apoprotein [acyl carrier protein] + (R)-4'-phosphopantetheine <=> ACP + H2O [cytoplasm]
- 6-Phospho-D-glucono-1,5-lactone lactonohydrolase (rxn01476): 6-phospho-D-glucono-1,5-lactone + H2O <=> 6-phospho-D-gluconate + H(+) [cytoplasm]. Genes: peg.745
- guanosine-3',5'-bis(diphosphate) 3'-diphosphohydrolase (rxn00242): guanosine 3',5'-bis(diphosphate) + H2O => GDP + diphosphate + H(+) [cytoplasm]. Genes: peg.1158
- (R)-S-Lactoylglutathione hydrolase (rxn01274): (R)-S-lactoylglutathione + H2O => (R)-lactate + H(+) + glutathione [cytoplasm]. Genes: peg.1046
- D-glycero-beta-D-manno-heptose 1,7-bisphosphate 7-phosphohydrolase (rxn03919): D-glycero-beta-D-manno-heptose 1,7-bisphosphate + H2O => D-glycero-beta-D-manno-heptose 1-phosphate + phosphate [cytoplasm]. Genes: peg.1995
- 1D-myo-Inositol 1-phosphate phosphohydrolase (rxn00881): 1D-myo-inositol 1-phosphate + H2O => myo-inositol + phosphate [cytoplasm]. Genes: peg.615 or peg.1501
- 1D-myo-Inositol 4-phosphate phosphohydrolase (rxn00882): 1D-myo-inositol 4-phosphate + H2O => myo-inositol + phosphate [cytoplasm]. Genes: peg.615 or peg.1501
- 1D-myo-Inositol 3-phosphate phosphohydrolase (rxn00883): 1D-myo-inositol 3-phosphate + H2O => myo-inositol + phosphate [cytoplasm]. Genes: peg.615 or peg.1501
- D-Fructose-1,6-bisphosphate 1-phosphohydrolase (rxn00549): beta-D-fructose 1,6-bisphosphate + H2O => beta-D-fructose 6-phosphate + phosphate [cytoplasm]. Genes: peg.229
- 2-Amino-4-hydroxy-6-(erythro-1,2,3-trihydroxypropyl) dihydropteridine triphosphate phosphohydrolase (alkaline optimum) (rxn03167): 7,8-Dihydroneopterin 3'-triphosphate + 3 H2O => Dihydroneopterin + 3 H(+) + 3 phosphate [cytoplasm]
- O-phospho-L-serine phosphohydrolase (rxn00420): O-phospho-L-serine + H2O => L-serine + phosphate [cytoplasm]. Genes: peg.1444 or peg.174
- R07280 (rxn05039): 5-Amino-6--5-phosphoribitylaminouracil + H2O => 4--1-D-Ribitylamino-5-aminouracil + phosphate [cytoplasm]

Group: Hydrolases: acting on ester bonds (EC 3.1)
